Organism: Mus musculus (translated from human by orthology)
Evidence: text mining, prediction, high-throughput screens or automatic expansion of pathway diagrams; not curated as such by hand

Text-mined or predicted regulation:
Transcription factors without a cited paper, each regulates transcription of [this gene product]: Cebpa, Ctcf, Egr1, Ets1, Foxa1, Foxp1, Gata2, Gata3, Hnf4a, Stat1 [PAZAR, DoRothEA confidence D]; E2f6, Hhex, Hsf1, Kdm5b, Klf9, Maz, Mbd1, Mnt, Ncoa2, Nr2f1 [ReMap, DoRothEA confidence D]; Esr1, Tfap2c [PAZAR, ReMap, DoRothEA confidence B]; Tcf4 [ENCODE-proximal]; Zbtb7a [ARACNe-GTEx, ReMap, DoRothEA confidence C]

Target: Hs6st1
Identifier: Q9QYK5
Protein name: Heparan-sulfate 6-O-sulfotransferase 1